Target: A0A8I5ZYV4
Organism: Rattus norvegicus (translated from human by orthology)
Evidence: text mining, prediction, high-throughput screens or automatic expansion of pathway diagrams; not curated as such by hand
Identifier: A0A8I5ZYV4

Text-mined or predicted regulation:
- A6HB98 induces transcription of A0A8I5ZYV4 [ExTRI; PMID 15657367]
- Arnt induces transcription of A0A8I5ZYV4 [ExTRI; PMID 17466327]
- Dbp (D site-binding protein) induces transcription of A0A8I5ZYV4 [ExTRI; PMID 10490589]
- Esr1 induces transcription of A0A8I5ZYV4 [ExTRI; PMID 11893774]
- Myod1 induces transcription of A0A8I5ZYV4 [ExTRI; PMID 7629148]
- Nfe2l2 (Nuclear factor erythroid 2-related factor 2) induces transcription of A0A8I5ZYV4 [ExTRI; PMID 17303623]
- Nfkb1 induces transcription of A0A8I5ZYV4 [ExTRI; PMID 11038357]
- Transcription factors without a cited paper, each regulates transcription of A0A8I5ZYV4: A0A8I5ZMQ8, Egr1, Foxp1 [PAZAR, DoRothEA confidence D]